Pathway: Glycolysis / Gluconeogenesis - Cucurbita moschata (crookneck pumpkin)
KEGG pathway cmos00010
Organism: Cucurbita moschata (crookneck pumpkin) (Eukaryotes > Plants > Eudicots > Cucumber family)
The steps and any description are KEGG's general ones. This genome's genes are matched to them by orthology.
Class: Metabolism > Carbohydrate metabolism

[Glycolysis (Embden-Meyerhof pathway), glucose => pyruvate (module M00001, complete in this genome)]
1) alpha-D-Glucose => alpha-D-Glucose 6-phosphate. ATP + alpha-D-Glucose <=> ADP + alpha-D-Glucose 6-phosphate (R01786, EC 2.7.1.1). Catalysed by hexokinase: 111436432, 111436956, 111442571, 111443885, 111449102, 111450243, 111453003, 111459831, 111461579, 111461784.
2) alpha-D-Glucose 6-phosphate <=> D-Fructose 6-phosphate (R13199, EC 5.3.1.9). Catalysed by glucose-6-phosphate isomerase: 111454157, 111454393, 111462554.
3) D-Fructose 6-phosphate => D-Fructose 1,6-bisphosphate. ATP + D-Fructose 6-phosphate <=> ADP + D-Fructose 1,6-bisphosphate (R00756, EC 2.7.1.11). Catalysed by 6-phosphofructokinase 1: 111435953, 111441125, 111447341, 111447909, 111452403, 111453612, 111461629.
4) D-Fructose 1,6-bisphosphate <=> Glycerone phosphate + D-Glyceraldehyde 3-phosphate (R01068, EC 4.1.2.13). Catalysed by fructose-bisphosphate aldolase, class I: 111433154, 111442380, 111442754, 111444949, 111445871, 111446288, 111448178, 111451662, 111459362, 111463434.
5) Glycerone phosphate <=> D-Glyceraldehyde 3-phosphate. D-Glyceraldehyde 3-phosphate <=> Glycerone phosphate (R01015, EC 5.3.1.1). Catalysed by triosephosphate isomerase (TIM): 111448904, 111448968, 111451213, 111451214, 111451334.
6) D-Glyceraldehyde 3-phosphate <=> 3-Phospho-D-glyceroyl phosphate. D-Glyceraldehyde 3-phosphate + Orthophosphate + NAD+ <=> 3-Phospho-D-glyceroyl phosphate + NADH + H+ (R01061, EC 1.2.1.12). Catalysed by glyceraldehyde 3-phosphate dehydrogenase (phosphorylating): 111431285, 111431286, 111437037, 111444823, 111448242, 111451232, 111455461, 111456969, 111456970, 111457432.
7) 3-Phospho-D-glyceroyl phosphate <=> 3-Phospho-D-glycerate. ATP + 3-Phospho-D-glycerate <=> ADP + 3-Phospho-D-glyceroyl phosphate (R01512, EC 2.7.2.3). Catalysed by phosphoglycerate kinase: 111437038, 111441838, 111448240, 111451230, 111455236.
8) 3-Phospho-D-glycerate <=> 2-Phospho-D-glycerate. 2-Phospho-D-glycerate <=> 3-Phospho-D-glycerate (R01518, EC 5.4.2.11, 5.4.2.12). Catalysed by 2,3-bisphosphoglycerate-dependent phosphoglycerate mutase: 111454345, 111462603, 111463561; 2,3-bisphosphoglycerate-independent phosphoglycerate mutase: 111453539; 2,3-bisphosphoglycerate-dependent phosphoglycerate mutase: 111451726.
9) 2-Phospho-D-glycerate <=> Phosphoenolpyruvate. 2-Phospho-D-glycerate <=> Phosphoenolpyruvate + H2O (R00658, EC 4.2.1.11). Catalysed by enolase 1/2/3: 111430677, 111433186, 111437858, 111452790, 111463425.
10) Phosphoenolpyruvate => Pyruvate. ATP + Pyruvate <=> ADP + Phosphoenolpyruvate (R00200, EC 2.7.1.40). Catalysed by pyruvate kinase: 111430639, 111430719, 111433145, 111436871, 111437364, 111447508, 111448777, 111449475, 111449841, 111455395, 111459794, 111460037, 111463605, 111463606.

[Gluconeogenesis, oxaloacetate => fructose-6P (module M00003, complete in this genome)]
1) Oxaloacetate => Phosphoenolpyruvate. ATP + Oxaloacetate <=> ADP + Phosphoenolpyruvate + CO2 (R00341, EC 4.1.1.49). Catalysed by phosphoenolpyruvate carboxykinase (ATP): 111435951, 111446051, 111447339, 111453577, 111463084.
2) Phosphoenolpyruvate <=> 2-Phospho-D-glycerate. Reaction R00658 (111430677, 111433186, 111437858, 111452790, 111463425), as in step 9 of module M00001.
3) 2-Phospho-D-glycerate <=> 3-Phospho-D-glycerate. Reaction R01518 (111454345, 111462603, 111463561, 111453539, 111451726), as in step 8 of module M00001.
4) 3-Phospho-D-glycerate <=> 3-Phospho-D-glyceroyl phosphate. Reaction R01512 (111437038, 111441838, 111448240, 111451230, 111455236), as in step 7 of module M00001.
5) 3-Phospho-D-glyceroyl phosphate <=> D-Glyceraldehyde 3-phosphate. Reaction R01061 (111431285, 111431286, 111437037, 111444823, 111448242, 111451232, 111455461, 111456969, 111456970, 111457432), as in step 6 of module M00001.
6) D-Glyceraldehyde 3-phosphate <=> Glycerone phosphate. Reaction R01015 (111448904, 111448968, 111451213, 111451214, 111451334), as in step 5 of module M00001.
7) Glycerone phosphate + D-Glyceraldehyde 3-phosphate <=> D-Fructose 1,6-bisphosphate. Reaction R01068 (111433154, 111442380, 111442754, 111444949, 111445871, 111446288, 111448178, 111451662, 111459362, 111463434), as in step 4 of module M00001.
8) D-Fructose 1,6-bisphosphate => D-Fructose 6-phosphate. D-Fructose 1,6-bisphosphate + H2O <=> D-Fructose 6-phosphate + Orthophosphate (R00762, EC 3.1.3.11). Catalysed by fructose-1,6-bisphosphatase I: 111433473, 111438141, 111438142, 111443501, 111453720, 111455032.

[Pyruvate oxidation, pyruvate => acetyl-CoA (module M00307, complete in this genome)]
1) Pyruvate + Thiamin diphosphate => 2-(alpha-Hydroxyethyl)thiamine diphosphate. Pyruvate + Thiamin diphosphate <=> 2-(alpha-Hydroxyethyl)thiamine diphosphate + CO2 (R00014, EC 1.2.4.1, 4.1.1.1). Catalysed by pyruvate dehydrogenase E1 component subunit alpha: 111436336, 111448051, 111450758, 111454355; pyruvate dehydrogenase E1 component subunit beta: 111456186, 111457090, 111461100; pyruvate decarboxylase: 111433854, 111438155, 111452811, 111453217.
2) 2-(alpha-Hydroxyethyl)thiamine diphosphate + Enzyme N6-(lipoyl)lysine <=> [Dihydrolipoyllysine-residue acetyltransferase] S-acetyldihydrolipoyllysine + Thiamin diphosphate (R03270, EC 1.2.4.1). Catalysed by pyruvate dehydrogenase E1 component subunit alpha: 111436336, 111448051, 111450758, 111454355; pyruvate dehydrogenase E1 component subunit beta: 111456186, 111457090, 111461100.
3) [Dihydrolipoyllysine-residue acetyltransferase] S-acetyldihydrolipoyllysine <=> Acetyl-CoA + Enzyme N6-(dihydrolipoyl)lysine. Acetyl-CoA + Enzyme N6-(dihydrolipoyl)lysine <=> CoA + [Dihydrolipoyllysine-residue acetyltransferase] S-acetyldihydrolipoyllysine (R02569, EC 2.3.1.12). Catalysed by pyruvate dehydrogenase E2 component (dihydrolipoyllysine-residue acetyltransferase): 111438403, 111439040, 111449586, 111452654, 111457738, 111458468, 111461220.
- Alternative to steps 1-3: Pyruvate => Acetyl-CoA. Pyruvate + CoA + NAD+ <=> Acetyl-CoA + CO2 + NADH + H+ (R00209, EC 1.2.1.104). Catalysed by pyruvate dehydrogenase E1 component subunit alpha: 111436336, 111448051, 111450758, 111454355; pyruvate dehydrogenase E1 component subunit beta: 111456186, 111457090, 111461100; dihydrolipoyl dehydrogenase: 111436824, 111442566, 111460346; pyruvate dehydrogenase E2 component (dihydrolipoyllysine-residue acetyltransferase): 111438403, 111439040, 111449586, 111452654, 111457738, 111458468, 111461220.
4) Enzyme N6-(dihydrolipoyl)lysine <=> Enzyme N6-(lipoyl)lysine. Enzyme N6-(dihydrolipoyl)lysine + NAD+ <=> Enzyme N6-(lipoyl)lysine + NADH + H+ (R07618, EC 1.8.1.4). Catalysed by dihydrolipoyl dehydrogenase: 111436824, 111442566, 111460346.

[Further reactions]
- alpha-D-Glucose <=> beta-D-Glucose (R01602, EC 5.1.3.3). Catalysed by aldose 1-epimerase: 111442122.
- beta-D-Glucose => beta-D-Glucose 6-phosphate. ATP + beta-D-Glucose <=> ADP + beta-D-Glucose 6-phosphate (R01600, EC 2.7.1.1). Catalysed by hexokinase: 111436432, 111436956, 111442571, 111443885, 111449102, 111450243, 111453003, 111459831, 111461579, 111461784.
- alpha-D-Glucose 6-phosphate <=> beta-D-Glucose 6-phosphate (R02739, EC 5.1.3.15, 5.3.1.9). Catalysed by glucose-6-phosphate 1-epimerase: 111433884, 111437534; glucose-6-phosphate isomerase: 111454157, 111454393, 111462554.
- alpha-D-Glucose 6-phosphate <=> beta-D-Fructose 6-phosphate (R02740, EC 5.3.1.9). Catalysed by glucose-6-phosphate isomerase: 111454157, 111454393, 111462554.
- D-Fructose 6-phosphate <=> D-Fructose 1,6-bisphosphate. Diphosphate + D-Fructose 6-phosphate <=> Orthophosphate + D-Fructose 1,6-bisphosphate (R00764, EC 2.7.1.90). Catalysed by diphosphate-dependent phosphofructokinase: 111433922, 111434254, 111442756, 111446585, 111453824, 111456730.
- D-Glyceraldehyde 3-phosphate => 3-Phospho-D-glycerate. D-Glyceraldehyde 3-phosphate + NADP+ + H2O <=> 3-Phospho-D-glycerate + NADPH + H+ (R01058, EC 1.2.1.9). Catalysed by glyceraldehyde-3-phosphate dehydrogenase (NADP+): 111444104.
- 2,3-Bisphospho-D-glycerate => 2-Phospho-D-glycerate. 2,3-Bisphospho-D-glycerate + H2O <=> 2-Phospho-D-glycerate + Orthophosphate (R09532, EC 3.1.3.80). Catalysed by multiple inositol-polyphosphate phosphatase / 2,3-bisphosphoglycerate 3-phosphatase: 111447082, 111458625.
- Pyruvate <=> Phosphoenolpyruvate. ATP + Pyruvate + Orthophosphate <=> AMP + Phosphoenolpyruvate + Diphosphate (R00206, EC 2.7.9.1). Catalysed by pyruvate, orthophosphate dikinase: 111457702.
- Acetate => Acetyl-CoA. ATP + Acetate + CoA <=> AMP + Diphosphate + Acetyl-CoA (R00235, EC 6.2.1.1). Catalysed by acetyl-CoA synthetase: 111435195, 111441952, 111445248; acetate/butyrate---CoA ligase: 111441765, 111457941.
- 2-(alpha-Hydroxyethyl)thiamine diphosphate => Acetaldehyde. Acetaldehyde + Thiamin diphosphate <=> 2-(alpha-Hydroxyethyl)thiamine diphosphate (R00755, EC 4.1.1.1). Catalysed by pyruvate decarboxylase: 111433854, 111438155, 111452811, 111453217.
- Acetaldehyde <=> Acetate. Acetaldehyde + NAD+ + H2O <=> Acetate + NADH + H+ (R00710, EC 1.2.1.3). Catalysed by aldehyde dehydrogenase (NAD+): 111435918, 111441222, 111442826, 111442827, 111446767, 111454450, 111459274, 111462440; aldehyde dehydrogenase family 7 member A1: 111455986.
- (S)-Lactate <=> Pyruvate. (S)-Lactate + NAD+ <=> Pyruvate + NADH + H+ (R00703, EC 1.1.1.27). Catalysed by L-lactate dehydrogenase: 111430410, 111430412, 111459629.
- Ethanol <=> Acetaldehyde. Ethanol + NADP+ <=> Acetaldehyde + NADPH + H+ (R00746, EC 1.1.1.2). Catalysed by alcohol dehydrogenase (NADP+): 111438175, 111451333, 111453228.
- Ethanol <=> Acetaldehyde. Ethanol + NAD+ <=> Acetaldehyde + NADH + H+ (R00754, EC 1.1.1.1). Catalysed by alcohol dehydrogenase: 111431471, 111435755, 111459592; S-(hydroxymethyl)glutathione dehydrogenase / alcohol dehydrogenase: 111450580, 111450581, 111450582, 111450583, 111456401, 111460997; alcohol dehydrogenase class-P: 111433417, 111433418, 111433457, 111443671.
- D-Glucose 1-phosphate <=> alpha-D-Glucose 6-phosphate (R00959, EC 5.4.2.2). Catalysed by phosphoglucomutase: 111435672, 111445092, 111459277, 111463215.

[Modules complete in this genome]
- Glycolysis, core module involving three-carbon compounds (M00002)
- Gluconeogenesis, oxaloacetate => fructose-6P (M00003)
- Glycolysis (Embden-Meyerhof pathway), glucose => pyruvate (M00001)
- Pyruvate oxidation, pyruvate => acetyl-CoA (M00307)
